ABC transporters - Pseudomonas germanica
KEGG pathway pgf02010
Organism: Pseudomonas germanica (Prokaryotes > Bacteria > other Gammaproteobacteria > Pseudomonas)
Projected from a reference pathway through KEGG orthologs, so not all of it need apply to this organism.
Only part of this genome's gene assignments is listed here.
Class: Environmental Information Processing > Membrane transport

[Interactions and regulation (reference wiring, genes placed by orthology)]
Sulfate/Thiosulfate is linked to the complex of cysW + cysT (relation type not given).
Orthophosphate is linked to the complex of pstA + J0G10_00485 [pstC] (relation type not given).
Orthophosphoric monoester is linked to phnD (relation type not given).
Lipopolysaccharide is linked to J0G10_21765 [wzm] (relation type not given).
Taurine is linked to the complex of tauB + tauC + tauA (relation type not given).
Fe3+ is linked to the complex of J0G10_03760 [afuB] + J0G10_29205 [afuA]/J0G10_29510 [afuA] (relation type not given).
Molybdate is linked to the complex of modC + modB + modA (relation type not given).
L-Cystine is linked to the complex of yecC + tcyL (relation type not given).
L-Amino acid is linked to J0G10_06150 [aapM] (relation type not given).
Lipoprotein is linked to lolD (relation type not given).
Putrescine is linked to potA (relation type not given).
Lipopolysaccharide is linked to the complex of lptB + lptG + lptF (relation type not given).
Heme is linked to the complex of ccmA + ccmB (relation type not given).
Maltose/Maltodextrin is linked to ugpC (relation type not given).
Betaine/Choline/L-Proline is linked to the complex of J0G10_02880 [proW] + J0G10_02875 [proX] (relation type not given).
Galactose oligosaccharide/Cyclomaltodextrin/Maltodextrin is linked to ugpC (relation type not given).
L-Lysine/L-Arginine/L-Ornithine is linked to the complex of J0G10_02570 [putative lysine/arginine/ornithine/histidine/octopine transport system ATP-binding protein] + J0G10_02555 [putative lysine/arginine/ornithine/histidine/octopine transport system permease protein] (relation type not given).
Melibiose/Raffinose/Isomaltotriose is linked to ugpC (relation type not given).
Mannitol/D-Sorbitol is linked to ugpC (relation type not given).
D-Methionine is linked to J0G10_14090 [metN] (relation type not given).
Urea is linked to the complex of urtE + urtD + urtC + urtB + urtA (relation type not given).
Sucrose/Maltose/alpha,alpha-Trehalose is linked to ugpC (relation type not given).
Dipeptide/Heme/5-Aminolevulinate is linked to J0G10_05315 [dppA] (relation type not given).
alpha,alpha-Trehalose/Maltose is linked to ugpC (relation type not given).
Cellobiose is linked to ugpC (relation type not given).
alpha-1,5-L-Arabinobiose/alpha-1,5-L-Arabinotriose/alpha-1,5-L-Arabinotetraose is linked to ugpC (relation type not given).
Chitobiose is linked to ugpC (relation type not given).
Phospholipid is linked to the complex of J0G10_01155 [mlaE] + J0G10_05570 [mlaC] (relation type not given).
D-Glucose/D-Mannose is linked to the complex of ugpC + J0G10_24065 [gtsC] + J0G10_24070 [gtsB] (relation type not given).
L-Arabinose is linked to the complex of araG + araH (relation type not given).
D-Xylose is linked to the complex of xylG + xylF (relation type not given).
Glycerol is linked to the complex of J0G10_19365 [glpS] + J0G10_19360 [glpT] (relation type not given).

[Genes]
J0G10_02880: proline/glycine betaine ABC transporter permease [K02001]
J0G10_02875: ABC transporter substrate-binding protein [K02002]
J0G10_03760: iron ABC transporter permease [K02011]
J0G10_29205: putative 2-aminoethylphosphonate ABC transporter substrate-binding protein [K02012]
J0G10_29510: extracellular solute-binding protein [K02012]
modC (J0G10_17070): molybdate transport system ATP-binding protein [K02017; EC 7.3.2.5]
modB (J0G10_17065): molybdate transport system permease protein [K02018]
modA (J0G10_17060): molybdate ABC transporter substrate-binding protein [K02020]
J0G10_00485: ABC transporter permease subunit [K02037]
pstA (J0G10_00480): phosphate transport system permease protein [K02038]
phnD (J0G10_13525): phosphonate ABC transporter substrate-binding protein [K02044]
cysT (J0G10_01990): sulfate/thiosulfate transport system permease protein [K02046]
cysW (J0G10_01995): sulfate/thiosulfate transport system permease protein [K02047]
J0G10_01155: ABC transporter permease [K02066]
J0G10_14090: ATP-binding cassette domain-containing protein [K02071]
ccmA (J0G10_09220): heme exporter protein A [K02193; EC 7.6.2.5]
ccmB (J0G10_09225): heme exporter protein B [K02194]
ccmD (J0G10_09235): heme exporter protein D [K02196]
rbsD (J0G10_11145): D-ribose pyranase [K06726; EC 5.4.99.62]
lptB (J0G10_05530): lipopolysaccharide export system ATP-binding protein [K06861; EC 7.5.2.5]
lptF (J0G10_06255): lipopolysaccharide export system permease protein [K07091]
J0G10_05570: ABC transporter substrate-binding protein [K07323]
J0G10_21765: ABC transporter permease [K09690]
lolD (J0G10_20745): lipoprotein-releasing system ATP-binding protein [K09810; EC 7.6.2.-]
ftsX (J0G10_29050): cell division transport system permease protein [K09811]
ftsE (J0G10_29055): cell division transport system ATP-binding protein [K09812]
J0G10_06150: amino acid ABC transporter permease [K09971]
tcyL (J0G10_02230): L-cystine transport system permease protein [K10009]
yecC (J0G10_02225): L-cystine transport system ATP-binding protein [K10010; EC 7.4.2.1]
ugpC (J0G10_15785): multiple sugar transport system ATP-binding protein [K10111; EC 7.5.2.-]
ugpC (J0G10_16700): multiple sugar transport system ATP-binding protein [K10111; EC 7.5.2.-]
ugpC (J0G10_24060): multiple sugar transport system ATP-binding protein [K10112; EC 7.5.2.-]
araH (J0G10_22130): L-arabinose transport system permease protein [K10538]
araG (J0G10_22135): L-arabinose transport system ATP-binding protein [K10539; EC 7.5.2.12]
xylF (J0G10_15870): D-xylose transport system substrate-binding protein [K10543]
xylG (J0G10_15875): D-xylose transport system ATP-binding protein [K10545; EC 7.5.2.10]
tauB (J0G10_02290): taurine transport system ATP-binding protein [K10831; EC 7.6.2.7]
potA (J0G10_18415): putrescine transport system ATP-binding protein [K11076; EC 7.6.2.16]
potA (J0G10_29370): putrescine transport system ATP-binding protein [K11076; EC 7.6.2.16]
msbA (J0G10_03465): ATP-binding cassette, subfamily B, bacterial MsbA [K11085; EC 7.5.2.6]
lptG (J0G10_06260): lipopolysaccharide export system permease protein [K11720]
urtA (J0G10_04080): urea transport system substrate-binding protein [K11959]
urtB (J0G10_04075): urea transport system permease protein [K11960]
urtC (J0G10_04070): urea transport system permease protein [K11961]
urtD (J0G10_04065): urea transport system ATP-binding protein [K11962]
urtE (J0G10_04055): urea transport system ATP-binding protein [K11963]
J0G10_05315: ABC transporter substrate-binding protein [K12368]
J0G10_16495: type I secretion system permease/ATPase [K12536]
yejB (J0G10_19970): microcin C ABC transporter permease YejB [K13894]
tauA (J0G10_02295): taurine transport system substrate-binding protein [K15551]
tauA (J0G10_29450): taurine transport system substrate-binding protein [K15551]
tauC (J0G10_02285): taurine transport system permease protein [K15552]
J0G10_24070: sugar ABC transporter permease [K17316]
J0G10_24065: carbohydrate ABC transporter permease [K17317]
J0G10_19365: ABC transporter ATP-binding protein [K17324]
J0G10_19360: ABC transporter ATP-binding protein [K17325]
J0G10_02555: ABC transporter permease [K23057]
J0G10_02570: ABC transporter ATP-binding protein [K23058; EC 7.4.2.1]
